Pyrroloquinoline quinone biosynthesis in Streptomyces dysideae

Class: Cofactor biosynthesis. Proteins placed by automatic annotation (unreviewed entries).

Member: pyrroloquinoline-quinone synthase (EC 1.3.3.11). Genes: pqqC (AQJ91_19880, A0A101UYH0)
  6-(2-amino-2-carboxyethyl)-7,8-dioxo-1,2,3,4,7,8-hexahydroquinoline-2,4-dicarboxylate + 3 O2 = pyrroloquinoline quinone + 2 H2O2 + 2 H2O + H(+) [RHEA:10692]
Member: PqqA peptide cyclase (EC 1.21.98.4). Genes: pqqE (AQJ91_19890, A0A101UYL7)
  [PQQ precursor protein] + S-adenosyl-L-methionine = E-Y cross-linked-[PQQ precursor protein] + 5'-deoxyadenosine + L-methionine + H(+) [RHEA:56836]
Other members. Genes: AQJ91_19885 (A0A101UYM4), pqqB (AQJ91_19875, A0A101UYS1)
